Organism: Chlamydomonas reinhardtii
Source: MapMan bin assignment (MapMan 3, JGI v5.5)

NADH (1):
CHLRE_13g592200v5

Ferredoxin dependent (1):
CHLRE_12g514050v5

MapMan bin: N-metabolism > ammonia metabolism > glutamate synthase
Identifier: 12.2.1
Parent bin: N-metabolism > ammonia metabolism
Child terms with annotated genes: N-metabolism > ammonia metabolism > glutamate synthase > NADH dependent;N-metabolism (1); N-metabolism > ammonia metabolism > glutamate synthase > ferredoxin dependent (1)
